Benzoxazinoid biosynthesis in Oceanimonas sp. (strain GK1)
Subsystem of Path2Models BMID000000141994, a genome-scale metabolic model of Oceanimonas sp. (strain GK1). It holds 1 reaction and 3 genes.
The model assigns no subsystems; reactions are grouped by the KEGG pathway of their KEGG reaction, so a group may be only a fragment of its pathway. Arrows are two-way because the pipeline did not curate directions.

1. (1S,2R)-1-C-(indol-3-yl)glycerol 3-phosphate D-glyceraldehyde-3-phosphate-lyase, EC 4.1.2.8, 4.2.1.20
   indole + D-glyceraldehyde 3-phosphate ⇌ (1S,2R)-1-C-(indol-3-yl)glycerol 3-phosphate(2-)  (intracellular)
   Genes: GU3_12595 or MetaCyc_GI6E_618_MONOMER or MetaCyc_GI6E_2619_MONOMER
   KEGG R02340